L-valine degradation in Rhizoctonia solani AG-1 IB

Class: Amino-acid degradation. Proteins placed by automatic annotation (unreviewed entries).

Member: 3-hydroxyisobutyrate dehydrogenase (EC 1.1.1.31). Genes: mmsB (RSOLAG1IB_01149, A0A0B7FAR6)
  3-hydroxy-2-methylpropanoate + NAD(+) = 2-methyl-3-oxopropanoate + NADH + H(+) [RHEA:17681]
